Organism: Escovopsis weberi. Proteins placed by automatic annotation (unreviewed entries).

Sub-pathway: malonyl-CoA from acetyl-CoA
Step 1 of 1: biotin carboxylase (EC 6.3.4.14); acetyl-CoA carboxylase (EC 6.4.1.2). Genes: ESCO_001541 (A0A0M9VW81)
  N(6)-biotinyl-L-lysyl-[protein] + hydrogencarbonate + ATP = N(6)-carboxybiotinyl-L-lysyl-[protein] + ADP + phosphate + H(+) [RHEA:13501]
  hydrogencarbonate + acetyl-CoA + ATP = malonyl-CoA + ADP + phosphate + H(+) [RHEA:11308]

Pathway: malonyl-CoA biosynthesis (lipid metabolism) in Escovopsis weberi.
